Peptide ligand-binding receptors

Organism: Rattus norvegicus
Source: Reactome R-RNO-375276

Inferred computationally, by protein orthology, from the curated human pathway; names of forms and residue numbers follow that pathway's proteins.

Parent pathway: Class A/1 (Rhodopsin-like receptors)
Contains the pathways:
- Orexin and neuropeptides FF and QRFP bind to their respective receptors
- Chemokine receptors bind chemokines
- Tachykinin receptors bind tachykinins
- Relaxin receptors
- Formyl peptide receptors bind formyl peptides and many other ligands
- Vasopressin-like receptors

References, PMID: 16847439, 15734727, 12432945, 14576899, 17293890, 10977869, 14507421, 16612131, 16918325, 17604107, 12895595

Steps, following the curated links (steps without a link are placed after those that make their inputs):

Reaction 1: XK:KEL:Zn2+ cleaves EDN3
EDN3(97-238) → EDN3(118-238) + EDN3(97-117)
Location: extracellular region
Catalyst: XK:KEL:Zn2+ [plasma membrane], metalloendopeptidase activity (EC 3.4.24.-)
Where:
  XK:KEL:Zn2+ = complex of KEL, Zn2+, XK
References, PMID: 9593744, 10438732
Leads to: step 4, step 3

Reaction 2: ECE1 cleaves EDN1(53-90)
EDN1(53-90) → EDN1
Location: extracellular region
Catalyst: ECE1 [plasma membrane], metalloendopeptidase activity (EC 3.4.24.-)
References, PMID: 8062389, 12056551, 26956245, 9396733, 10462527
Leads to: step 4, step 3

Reaction 3: EDNRA binds EDNs
EDNs [extracellular region] + EDNRA [plasma membrane] → EDNRA:EDNs [plasma membrane]
Where:
  EDNs = any of EDN1, EDN2, EDN3(97-117)
  EDNRA:EDNs = complex of EDNs, EDNRA
References, PMID: 1719979, 2649896, 8440682

Reaction 4: EDNRA,EDNRB bind EDNs
EDNs [extracellular region] + EDNRA,EDNRB [plasma membrane] → EDNRA,EDNRB:EDNs [plasma membrane]
Where:
  EDNRA,EDNRB = any of EDNRA, EDNRB
  EDNRA,EDNRB:EDNs = complex of EDNs, EDNRA,EDNRB
References, PMID: 1719979, 1710450, 2649896, 8440682

Reaction 5: ARBs bind AGTR1
AGTR1 (Agtr1a) [plasma membrane] + ARBs [extracellular region] → ARBs:AGTR1 [plasma membrane]
Where:
  ARBs = any of candesartan, eprosartan, irbesartan, losartan, olmesartan, telmisartan, valsartan, forasartan
  candesartan = candesartan [Guide to Pharmacology:587]
  eprosartan = eprosartan [Guide to Pharmacology:588]
  irbesartan = irbesartan [Guide to Pharmacology:589]
  losartan = losartan [Guide to Pharmacology:590]
  olmesartan = olmesartan [Guide to Pharmacology:591]
  telmisartan = telmisartan [Guide to Pharmacology:592]
  valsartan = valsartan [Guide to Pharmacology:3937]
  forasartan = forasartan [Guide to Pharmacology:6896]
  ARBs:AGTR1 = complex of AGTR1 (Agtr1a), ARBs
References, PMID: 11759645, 11800061, 10451039, 14749145, 7717281, 21421652, 19922995, 8913546, 10854085, 9322828, 9156352, 11683476, 23946449, 11021956, 11967728, 24124375

Reaction 6: AGT(25-32) binds to AGTR1
AGT(25-32) [extracellular region] + AGTR1 (Agtr1a) [plasma membrane] → AGTR1:AGT(25-32) [plasma membrane]
Inhibitors (-): ARBs:AGTR1 [plasma membrane]
Where:
  AGTR1:AGT(25-32) = complex of AGT(25-32), AGTR1 (Agtr1a)
References, PMID: 1567413
Follows, from another pathway: Angiotensin-converting Enzyme Hydrolyzes Angiotensin I to Yield Angiotensin II (in Metabolism of Angiotensinogen to Angiotensins); Secreted Angiotensin-converting Enzyme Hydrolyzes Angiotensin I to Yield Angiotensin II (in Metabolism of Angiotensinogen to Angiotensins)

Reaction 7: NMUR2 binds neuromedin-S
NMS [extracellular region] + NMUR2 [plasma membrane] → NMUR2:NMS [plasma membrane]
Where:
  NMUR2:NMS = complex of NMS, NMUR2
References, PMID: 10899166

Reaction 8: Proteinase-activated receptors can bind thrombin
activated thrombin (factor IIa) [extracellular region] + Proteinase-activated receptors [plasma membrane] → Thrombin:Proteinase-activated receptors [plasma membrane]
Where:
  activated thrombin (factor IIa) = complex of F2(364-622), F2(315-363), 6 Ca2+
  Proteinase-activated receptors = any of F2R(27-425), F2RL2(22-374), F2RL3(18-385), F2RL1(37-397)
  Thrombin:Proteinase-activated receptors = complex of activated thrombin (factor IIa), Proteinase-activated receptors
References, PMID: 873923, 8615752, 10079109

Reaction 9: Melanin-concentrating hormone receptors bind MCH
MCHR1 [plasma membrane] + PMCH(147-165) [extracellular region] → MCHR1,MCHR2:PMCH(147-165) [plasma membrane]
Where:
  MCHR1,MCHR2:PMCH(147-165) = complex of MCHR1, PMCH(147-165)
References, PMID: 10421368, 10421367, 12036292, 11562423

Reaction 10: Thyrotropin-releasing hormone receptor binds thyrotropin
TRHR [plasma membrane] + TRH(227-229) [extracellular region] → TRH:TRHR [plasma membrane]
Where:
  TRH:TRHR = complex of TRHR, TRH(227-229)
References, PMID: 8395824

Reaction 11: GPR37 binds prosaptide
GPR37 [plasma membrane] + PSAP(326-340) [extracellular region] → GPR37:PSAP fragments [plasma membrane]
Where:
  GPR37:PSAP fragments = complex of GPR37, PSAP(326-340)
References, PMID: 23690594

Reaction 12: G protein-coupled estrogen receptor 1 binds estrogen non-classically
ESTG [extracellular region] + GPER1 [plasma membrane] → GPER1:ESTG [plasma membrane]
Where:
  ESTG = estrogen
  GPER1:ESTG = complex of ESTG, GPER1
References, PMID: 9070864, 15539556

Reaction 13: Neurolysin degrades neurotensin
NTS(151-163) → NTS(161-163) + NTS(151-160)
Location: extracellular region
Catalyst: NLN, metalloendopeptidase activity (EC 3.4.24.-)
References, PMID: 27496565, 24386939, 3525564, 12372844, 7592986, 21458920, 24164478, 9208137

Reaction 14: The Kiss receptor GPR54 binds kisspeptin
KISS1(68-121) [extracellular region] + KISS1R [plasma membrane] → KISS1R:KISS1(68-121) [plasma membrane]
Where:
  KISS1R:KISS1(68-121) = complex of KISS1(68-121), KISS1R
References, PMID: 11385580, 10100623, 11457843, 14573733

Reaction 15: Prokineticin receptors bind prokineticin
PROKR1,PROKR2 [plasma membrane] + PROK1,PROK2 [extracellular region] → PROKR1,PROKR2:PROK1,PROK2 [plasma membrane]
Where:
  PROKR1,PROKR2 = any of PROKR1, PROKR2
  PROK1,PROK2 = any of PROK1, PROK2
  PROKR1,PROKR2:PROK1,PROK2 = complex of PROKR1,PROKR2, PROK1,PROK2
References, PMID: 12054613, 11259612, 12427552

Reaction 16: EDNRA, EDNRB bind EDNR antagonists
EDNRA,EDNRB [plasma membrane] + non-selective ERAs [extracellular region] → EDNRA,EDNRB:non-selective ERAs [plasma membrane]
Where:
  non-selective ERAs = any of macitentan, bosentan
  macitentan = macitentan [Guide to Pharmacology:7352]
  bosentan = bosentan [Guide to Pharmacology:3494]
  EDNRA,EDNRB:non-selective ERAs = complex of EDNRA,EDNRB, non-selective ERAs
References, PMID: 8035319, 8823230, 33314936, 24906252

Reaction 17: Galanin receptors can bind galanin
GAL [extracellular region] + GALR1-3 [plasma membrane] → GALR1-3:GAL [plasma membrane]
Where:
  GALR1-3 = any of GALR1, GALR2, GALR3
  GALR1-3:GAL = complex of GAL, GALR1-3
References, PMID: 1722333, 9685625, 1710578, 9722565, 7524088, 9832121

Reaction 18: Apelin receptor binds to apelin
APLN(65-77) [extracellular region] + APLNR [plasma membrane] → APLNR:Apelin peptides [plasma membrane]
Where:
  APLNR:Apelin peptides = complex of APLN(65-77), APLNR
References, PMID: 9792798, 8294032

Reaction 19: Neuropeptide Y receptors can bind neuropeptide Y-related peptides
NPY receptor ligands [extracellular region] + Neuropeptide Y receptors [plasma membrane] → Neuropeptide Y receptors:NPY receptor ligands [plasma membrane]
Where:
  NPY receptor ligands = any of NPY, PPY(30-65), PYY(29-64)
  Neuropeptide Y receptors = any of NPY1R, Npy4r, NPY5R
  Neuropeptide Y receptors:NPY receptor ligands = complex of NPY receptor ligands, Neuropeptide Y receptors
References, PMID: 6373251, 1317848, 7592910, 7592911, 6589611, 3202875, 10461880

Reaction 20: Neuropeptide S receptor binds neuropeptide S
NPSR1 [plasma membrane] + NPS [extracellular region] → NPSR1:NPS [plasma membrane]
Where:
  NPSR1:NPS = complex of NPSR1, NPS
References, PMID: 15312648, 17613937, 15947423, 14757815, 15941840

Reaction 21: AGT(25-32) binds to AGTR2
AGT(25-32) [extracellular region] + AGTR2 [plasma membrane] → AGTR2:AGT(25-32) [plasma membrane]
Where:
  AGTR2:AGT(25-32) = complex of AGT(25-32), AGTR2
References, PMID: 8185599
Follows, from another pathway: Angiotensin-converting Enzyme Hydrolyzes Angiotensin I to Yield Angiotensin II (in Metabolism of Angiotensinogen to Angiotensins); Secreted Angiotensin-converting Enzyme Hydrolyzes Angiotensin I to Yield Angiotensin II (in Metabolism of Angiotensinogen to Angiotensins)

Reaction 22: Bombesin-like receptors bind bombesin homologues
Bombesin-like peptide [extracellular region] + Bombesin-like receptor [plasma membrane] → Bombesin-like receptor:bombesin-like peptide [plasma membrane]
Where:
  Bombesin-like peptide = any of GRP(24-50), NMB(47-56)
  Bombesin-like receptor = any of GRPR, NMBR, BRS3
  Bombesin-like receptor:bombesin-like peptide = complex of Bombesin-like peptide, Bombesin-like receptor
References, PMID: 2458345, 3003116, 1655761, 8383682

Reaction 23: ECE2 cleaves EDN1(53-90)
EDN1(53-90) → EDN1
Location: transport vesicle
Catalyst: ECE2 [transport vesicle membrane], metalloendopeptidase activity (EC 3.4.24.-)
References, PMID: 10811845, 12560336, 7797512, 11718899, 26956245, 10222335

Reaction 24: Bradykinin receptors B1 and B2 bind to bradykinin
BDKRB1,BDKRB2 [plasma membrane] + Kng1 (Kng2l1) [extracellular region] → Bradykinin receptor:Bradykinin [plasma membrane]
Where:
  BDKRB1,BDKRB2 = any of BDKRB1, BDKRB2
  Bradykinin receptor:Bradykinin = complex of BDKRB1,BDKRB2, Kng1 (Kng2l1)
References, PMID: 18127230, 8063797, 3366244, 1314587

Reaction 25: Somatostatin receptors bind somatostatin and cortistatin
Somatostatin receptors [plasma membrane] + SST(103-116) [extracellular region] → Somatostatin receptor:somatostatin [plasma membrane]
Where:
  Somatostatin receptors = any of SSTR1, SSTR2, SSTR3, SSTR4, SSTR5
  Somatostatin receptor:somatostatin = complex of Somatostatin receptors, SST(103-116)
References, PMID: 7792934, 1337145, 6126875, 1346068, 8373420

Reaction 26: Urotensin-2 receptor binds urotensin-2 and 2B
UTS2R [plasma membrane] + UTS2,UTS2B [extracellular region] → UTSR:UTS2,UTS2B [plasma membrane]
Where:
  UTS2,UTS2B = any of UTS2, UTS2B
  UTSR:UTS2,UTS2B = complex of UTS2R, UTS2,UTS2B
References, PMID: 10499587, 14550283

Reaction 27: C5AR2 binds anaphylatoxins and thier desArginated derivatives
C5AR2 ligands [extracellular region] + C5AR2 [plasma membrane] → C5AR2:C5AR2 ligands [plasma membrane]
Where:
  C5AR2 ligands = any of C5(678-751), C3(672-748)
  C5AR2:C5AR2 ligands = complex of C5AR2 ligands, C5AR2
References, PMID: 11773063, 19641221, 17068344, 12540846

Reaction 28: Opioid receptors bind opioid peptides
Opioid ligands [extracellular region] + Opioid receptors [plasma membrane] → Opioid receptor:opioid ligand [plasma membrane]
Where:
  Opioid ligands = any of POMC(237-267), PDYN(207-238), PENK(230-234)
  Opioid receptors = any of OPRD1, OPRM1, OPRK1
  Opioid receptor:opioid ligand = complex of Opioid ligands, Opioid receptors
References, PMID: 195688, 6281660, 7905839, 6274691, 6128656, 7624359, 9422738, 7057924, 8201839

Reaction 29: C3a receptor binds anaphylatoxin C3a
C3(672-748) [extracellular region] + C3AR1 [plasma membrane] → C3AR1:C3a [plasma membrane]
Where:
  C3AR1:C3a = complex of C3(672-748), C3AR1
References, PMID: 8702752, 19601884, 19477527
Follows, from another pathway: Cleavage of C3 by C3 convertases (in Activation of C3 and C5)

Reaction 30: Neurotensin receptors can bind neurotensins
NTS(151-163) [extracellular region] + NTSR1,NTSR2 [plasma membrane] → NTSR1,NTSR2:NTS(151-163) [plasma membrane]
Where:
  NTSR1,NTSR2 = any of NTSR1, NTSR2
  NTSR1,NTSR2:NTS(151-163) = complex of NTS(151-163), NTSR1,NTSR2
References, PMID: 8381365, 9530155, 9851594

Reaction 31: C5a receptor binds C5a anaphylatoxin
C5AR1 [plasma membrane] + C5(678-751) [extracellular region] → C5AR1:C5a [plasma membrane]
Where:
  C5AR1:C5a = complex of C5AR1, C5(678-751)
References, PMID: 1847994, 690134
Follows, from another pathway: Activation of C5 (in Activation of C3 and C5)

Reaction 32: Melanocortin receptors bind melanocortins
Melanocortin receptors [plasma membrane] + POMC(138-150) [extracellular region] → MSH:Melanocortin receptors [plasma membrane]
Where:
  Melanocortin receptors = any of MC1R, MC3R(1-323) (Mc3r), MC4R, MC5R
  MSH:Melanocortin receptors = complex of Melanocortin receptors, POMC(138-150)
References, PMID: 1325670, 6274691

Reaction 33: Neuromedin-U receptors bind neuromedins U, S
NMU [extracellular region] + NMUR1,NMUR2 [plasma membrane] → NMUR1,NMUR2:NMU [plasma membrane]
Where:
  NMUR1,NMUR2 = any of NMUR1, NMUR2
  NMUR1,NMUR2:NMU = complex of NMU, NMUR1,NMUR2
References, PMID: 10899166

Reaction 34: Prolactin-releasing hormone receptor binds PRH
PRLH(34-53) [extracellular region] + PRLHR [plasma membrane] → PRLHR:PRLH peptides [plasma membrane]
Where:
  PRLHR:PRLH peptides = complex of PRLH(34-53), PRLHR
References, PMID: 11030716, 8666380, 10498338, 9607765

Reaction 35: GPCR neuropeptide receptor binds neuropeptides B and W
Neuropeptides B/W [extracellular region] + NPBWR1 [plasma membrane] → Neuropeptides B/W receptor:neuropeptides B/W [plasma membrane]
Where:
  Neuropeptides B/W = any of NPB(25-48), NPW(33-55)
  Neuropeptides B/W receptor:neuropeptides B/W = complex of Neuropeptides B/W, NPBWR1
References, PMID: 7590751, 12719537

Reaction 36: ACTH binds MC2R
POMC(138-176) [extracellular region] + G3V848 [plasma membrane] → POMC(138-176):MC2R [plasma membrane]
Where:
  POMC(138-176):MC2R = complex of POMC(138-176), G3V848
References, PMID: 8463333, 1325670, 14463577

Reaction 37: Nociceptin receptor binds to nociceptin
OPRL1 [plasma membrane] + PNOC(130-146) [extracellular region] → Nociceptin receptor:Nociceptin [plasma membrane]
Where:
  Nociceptin receptor:Nociceptin = complex of OPRL1, PNOC(130-146)
References, PMID: 9521323, 8710928, 8137918

Reaction 38: GPR37L binds prosaposin
Gpr37l1 [plasma membrane] + PSAP(326-340) [extracellular region] → GPR37L1:Prosaposin fragments [plasma membrane]
Where:
  GPR37L1:Prosaposin fragments = complex of Gpr37l1, PSAP(326-340)
References, PMID: 23690594

Reaction 39: Cholecystokinin receptors bind cholecystokinin
CCK [extracellular region] + CCKAR,CCKBR [plasma membrane] → CCKAR,CCKBR:CCK [plasma membrane]
Where:
  CCKAR,CCKBR = any of CCKAR, CCKBR
  CCKAR,CCKBR:CCK = complex of CCK, CCKAR,CCKBR
References, PMID: 1280419, 8503909, 3856870

Reaction 40: EDNRA binds selective ERAs
EDNRA [plasma membrane] + selective ERAs [extracellular region] → EDNRA:selective ERAs [plasma membrane]
Where:
  selective ERAs = any of ambrisentan, sitaxsentan
  ambrisentan = ambrisentan [Guide to Pharmacology:3951]
  sitaxsentan = sitaxsentan [Guide to Pharmacology:3950]
  EDNRA:selective ERAs = complex of EDNRA, selective ERAs
References, PMID: 33314936, 32985601, 15139756, 9171878

Genes (sub-pathways included) (180): 2182, A0A8I5ZMR2, A0A8I5ZRR3, A0A8I6AS46, Ackr2, Ackr3, Ackr4, Agt, Agtr1a, Agtr2, Anxa1, Apln, Aplnr, App, Avp, Avpr1a, Avpr1b, Avpr2, Bdkrb1, Bdkrb2, Bmp4, Brs3, C3, C3ar1, C5, C5ar1, C5ar2, Cck, Cckar, Cckbr, Ccl1, Ccl11, Ccl12, Ccl17, Ccl19, Ccl20, Ccl27, Ccl3, Ccl4, Ccl5, Ccl6, Ccl7, Ccl9, Ccr10, Ccr3, Ccr4, Ccr5, Ccr6, Ccr7, Ccr8, Ccr9, Ccrl2, Cx3cl1, Cx3cr1, Cxcl1, Cxcl10, Cxcl11, Cxcl12, Cxcl13, Cxcl16, Cxcl2, Cxcl3, Cxcl6, Cxcl9, Cxcr1, Cxcr2, Cxcr3, Cxcr4, Cxcr5, Ece1, Ece2, Edn1, Edn2, Edn3, Ednra, Ednrb, F2, F2r, F2rl1, F2rl2, F2rl3, Fpr1, Fpr2, Fpr2l1, Fpr2l3, G3V848, Gal, Galr1, Galr2, Galr3, Gper1, Gpr37, Gpr37l1, Grp, Grpr, Hcrt, Hcrtr1, Hcrtr2, Hebp1, Insl3, Kel, Kiss1, Kiss1r, Kng2l1, Mc1r, Mc3r, Mc4r, Mc5r, Mchr1, Nln, Nmb, Nmbr, Nms, Nmu, Nmur1, Nmur2, Npb, Npbwr1, Npff, Npffr1, Npffr2, Nps, Npsr1, Npw, Npy, Npy1r, Npy4r, Npy5r, Nts, Ntsr1, Ntsr2, Oprd1, Oprk1, Oprl1, Oprm1, Oxt, Oxtr, Pdyn, Penk, Pf4, Pmch, Pnoc, Pomc, Ppy, Prlh, Prlhr, Prok1, Prok2, Prokr1, Prokr2, Psap, Pyy, Q5RJN3, Q5Y986, Q99ME0, Qrfp, Qrfpr, Qrfprl, Rln1, Rln3, Rxfp1, Sst, Sstr1, Sstr2, Sstr3, Sstr4, Sstr5, Tac1, Tac3, Tacr1, Tacr2, Tacr3, Trh, Trhr, Uts2, Uts2b, Uts2r, Xcl1, Xcr1, Xk